Pathway: Pentose phosphate pathway - Raineyella fluvialis
KEGG pathway rain00030
Organism: Raineyella fluvialis (Prokaryotes > Bacteria > Actinomycetota > Raineyella)
The steps and any description are KEGG's general ones. This genome's genes are matched to them by orthology.
Class: Metabolism > Carbohydrate metabolism

Pentose phosphate pathway, non-oxidative phase, fructose-6P => ribose-5P (module M00007, complete in this genome)
Step 1: D-Fructose 6-phosphate + D-Glyceraldehyde 3-phosphate <=> D-Erythrose 4-phosphate + D-Xylulose 5-phosphate (R01067, EC 2.2.1.1). Catalysed by transketolase: Rai3103_05820, Rai3103_05825, Rai3103_06440, Rai3103_06445, Rai3103_11980, Rai3103_04475, Rai3103_04480.
Step 2: D-Erythrose 4-phosphate + D-Fructose 6-phosphate <=> Sedoheptulose 7-phosphate + D-Glyceraldehyde 3-phosphate. Sedoheptulose 7-phosphate + D-Glyceraldehyde 3-phosphate <=> D-Erythrose 4-phosphate + D-Fructose 6-phosphate (R08575, EC 2.2.1.2). Catalysed by transaldolase: tal (Rai3103_11975).
Step 3: Sedoheptulose 7-phosphate + D-Glyceraldehyde 3-phosphate <=> D-Ribose 5-phosphate + D-Xylulose 5-phosphate (R01641, EC 2.2.1.1). Catalysed by transketolase: Rai3103_05820, Rai3103_05825, Rai3103_06440, Rai3103_06445, Rai3103_11980, Rai3103_04475, Rai3103_04480.
Step 4: D-Xylulose 5-phosphate <=> D-Ribulose 5-phosphate. D-Ribulose 5-phosphate <=> D-Xylulose 5-phosphate (R01529, EC 5.1.3.1). Catalysed by ribulose-phosphate 3-epimerase: rpe (Rai3103_13765).
Step 5: D-Ribulose 5-phosphate <=> D-Ribose 5-phosphate. D-Ribose 5-phosphate <=> D-Ribulose 5-phosphate (R01056, EC 5.3.1.6). Catalysed by ribose 5-phosphate isomerase A: rpiA (Rai3103_05800); ribose 5-phosphate isomerase B: Rai3103_05840, Rai3103_00155, Rai3103_05080, Rai3103_01390.

Pentose phosphate pathway (Pentose phosphate cycle) (module M00004, partly present)
Step 1: beta-D-Glucose 6-phosphate => D-Glucono-1,5-lactone 6-phosphate. beta-D-Glucose 6-phosphate + NADP+ <=> D-Glucono-1,5-lactone 6-phosphate + NADPH + H+ (R02736, EC 1.1.1.363, 1.1.1.49). Catalysed by glucose-6-phosphate 1-dehydrogenase: Rai3103_11970. Alternatively: beta-D-Glucose 6-phosphate + NAD+ <=> D-Glucono-1,5-lactone 6-phosphate + NADH + H+ (R10907, EC 1.1.1.363). Catalysed by glucose-6-phosphate 1-dehydrogenase: Rai3103_11970.
Step 2: D-Glucono-1,5-lactone 6-phosphate => 6-Phospho-D-gluconate. Reaction R02035. No gene is listed for this step.
Step 3: 6-Phospho-D-gluconate => D-Ribulose 5-phosphate. 6-Phospho-D-gluconate + NADP+ <=> D-Ribulose 5-phosphate + CO2 + NADPH + H+ (R01528, EC 1.1.1.44). Catalysed by 6-phosphogluconate dehydrogenase: gndA (Rai3103_12905), gnd (Rai3103_07270). Alternatively: 6-Phospho-D-gluconate + NAD+ <=> D-Ribulose 5-phosphate + CO2 + NADH + H+ (R10221, EC 1.1.1.343). Catalysed by 6-phosphogluconate dehydrogenase: gndA, gnd.
Step 4: D-Ribulose 5-phosphate <=> D-Xylulose 5-phosphate. Reaction R01529 (rpe), as in step 4 of module M00007.
Step 5: From the product of step 3: D-Ribulose 5-phosphate <=> D-Ribose 5-phosphate. Reaction R01056 (rpiA, Rai3103_05840, Rai3103_00155, Rai3103_05080, Rai3103_01390), as in step 5 of module M00007.
Step 6: D-Ribose 5-phosphate + D-Xylulose 5-phosphate <=> Sedoheptulose 7-phosphate + D-Glyceraldehyde 3-phosphate. Reaction R01641 (Rai3103_05820, Rai3103_05825, Rai3103_06440, Rai3103_06445, Rai3103_11980, Rai3103_04475, Rai3103_04480), as in step 3 of module M00007.
Step 7: Sedoheptulose 7-phosphate + D-Glyceraldehyde 3-phosphate <=> D-Erythrose 4-phosphate + D-Fructose 6-phosphate. Reaction R08575 (tal), as in step 2 of module M00007.
Step 8: D-Erythrose 4-phosphate + D-Xylulose 5-phosphate <=> D-Fructose 6-phosphate + D-Glyceraldehyde 3-phosphate. Reaction R01067 (Rai3103_05820, Rai3103_05825, Rai3103_06440, Rai3103_06445, Rai3103_11980, Rai3103_04475, Rai3103_04480), as in step 1 of module M00007.
Step 9: D-Fructose 6-phosphate <=> alpha-D-Glucose 6-phosphate. alpha-D-Glucose 6-phosphate <=> D-Fructose 6-phosphate (R13199, EC 5.3.1.9). Catalysed by glucose-6-phosphate isomerase: Rai3103_08025.
Step 10: alpha-D-Glucose 6-phosphate <=> beta-D-Glucose 6-phosphate (R02739, EC 5.3.1.9). Catalysed by glucose-6-phosphate isomerase: Rai3103_08025.

Formaldehyde assimilation, ribulose monophosphate pathway (module M00345, partly present)
Step 1: D-Ribulose 5-phosphate + Formaldehyde <=> D-arabino-Hex-3-ulose 6-phosphate. Reaction R05338. No gene is listed for this step.
Step 2: D-arabino-Hex-3-ulose 6-phosphate <=> D-Fructose 6-phosphate. Reaction R05339. No gene is listed for this step.
Step 3: D-Fructose 6-phosphate => D-Fructose 1,6-bisphosphate. ATP + D-Fructose 6-phosphate <=> ADP + D-Fructose 1,6-bisphosphate (R00756, EC 2.7.1.11). Catalysed by ATP-dependent phosphofructokinase / diphosphate-dependent phosphofructokinase: Rai3103_09075.
Step 4: D-Fructose 1,6-bisphosphate <=> D-Glyceraldehyde 3-phosphate. D-Fructose 1,6-bisphosphate <=> Glycerone phosphate + D-Glyceraldehyde 3-phosphate (R01068, EC 4.1.2.13). Catalysed by fructose-bisphosphate aldolase, class II: fbaA (Rai3103_09185); fructose-bisphosphate aldolase, class I: Rai3103_03465.

Further reactions
- 2-Dehydro-3-deoxy-6-phospho-D-gluconate <=> D-Glyceraldehyde 3-phosphate + Pyruvate (R05605, EC 4.1.2.14). Catalysed by 2-dehydro-3-deoxyphosphogluconate aldolase / (4S)-4-hydroxy-2-oxoglutarate aldolase: Rai3103_01995.
- D-Ribose 5-phosphate <=> 5-Phospho-alpha-D-ribose 1-diphosphate. ATP + D-Ribose 5-phosphate <=> AMP + 5-Phospho-alpha-D-ribose 1-diphosphate (R01049, EC 2.7.6.1). Catalysed by ribose-phosphate pyrophosphokinase: Rai3103_10675.
- 2-Dehydro-3-deoxy-D-gluconate => 2-Dehydro-3-deoxy-6-phospho-D-gluconate. ATP + 2-Dehydro-3-deoxy-D-gluconate <=> ADP + 2-Dehydro-3-deoxy-6-phospho-D-gluconate (R01541, EC 2.7.1.45). Catalysed by 2-dehydro-3-deoxygluconokinase: Rai3103_09265, Rai3103_05170.
- D-Fructose 6-phosphate <=> D-Fructose 1,6-bisphosphate. Diphosphate + D-Fructose 6-phosphate <=> Orthophosphate + D-Fructose 1,6-bisphosphate (R00764, EC 2.7.1.90). Catalysed by diphosphate-dependent phosphofructokinase: Rai3103_14990; ATP-dependent phosphofructokinase / diphosphate-dependent phosphofructokinase: Rai3103_09075.
- D-Fructose 1,6-bisphosphate => D-Fructose 6-phosphate. D-Fructose 1,6-bisphosphate + H2O <=> D-Fructose 6-phosphate + Orthophosphate (R00762, EC 3.1.3.11). Catalysed by fructose-1,6-bisphosphatase II: glpX (Rai3103_14525).
- alpha-D-Glucose 6-phosphate <=> beta-D-Fructose 6-phosphate (R02740, EC 5.3.1.9). Catalysed by glucose-6-phosphate isomerase: Rai3103_08025.
- D-Gluconic acid => 6-Phospho-D-gluconate. ATP + D-Gluconic acid <=> ADP + 6-Phospho-D-gluconate (R01737, EC 2.7.1.12). Catalysed by gluconokinase: Rai3103_07260; gluconokinase: Rai3103_08290.
- D-Ribose <=> D-Ribose 5-phosphate. ATP + D-Ribose <=> ADP + D-Ribose 5-phosphate (R01051, EC 2.7.1.15). Catalysed by ribokinase: Rai3103_09785, Rai3103_00390.
- alpha-D-Ribose 1-phosphate <=> D-Ribose 5-phosphate (R01057, EC 5.4.2.2). Catalysed by phosphoglucomutase: Rai3103_13330.
- Deoxyribose <=> 2-Deoxy-D-ribose 5-phosphate. 2-Deoxy-D-ribose 5-phosphate + ADP <=> Deoxyribose + ATP (R02750, EC 2.7.1.15). Catalysed by ribokinase: Rai3103_09785, Rai3103_00390.

Modules complete in this genome
- PRPP biosynthesis, ribose-5P => PRPP (M00005)
- Pentose phosphate pathway, non-oxidative phase, fructose-6P => ribose-5P (M00007)
